Pantothenate and CoA biosynthesis - Alkalimarinus sediminis
KEGG pathway asem00770
Organism: Alkalimarinus sediminis (Prokaryotes > Bacteria > other Gammaproteobacteria > Alkalimarinus)
Derived from the reference map by orthology, which does not show that the pathway is active here.
Class: Metabolism > Metabolism of cofactors and vitamins

[Pantothenate biosynthesis, valine/L-aspartate => pantothenate (module M00119, partly present)]
1) L-Valine <=> 3-Methyl-2-oxobutanoic acid. Reaction R01214. No gene is listed for this step.
2) 3-Methyl-2-oxobutanoic acid => 2-Dehydropantoate. 5,10-Methylenetetrahydrofolate + 3-Methyl-2-oxobutanoic acid + H2O <=> Tetrahydrofolate + 2-Dehydropantoate (R01226, EC 2.1.2.11). Catalysed by 3-methyl-2-oxobutanoate hydroxymethyltransferase: panB (NNL22_01735).
3) 2-Dehydropantoate <=> (R)-Pantoate. (R)-Pantoate + NADP+ <=> 2-Dehydropantoate + NADPH + H+ (R02472, EC 1.1.1.169). Catalysed by 2-dehydropantoate 2-reductase: NNL22_09460.
4) New starting compound: L-Aspartate => beta-Alanine. L-Aspartate <=> beta-Alanine + CO2 (R00489, EC 4.1.1.11). Catalysed by aspartate 1-decarboxylase: panP (NNL22_13115).
5) (R)-Pantoate + beta-Alanine => Pantothenate. ATP + (R)-Pantoate + beta-Alanine <=> AMP + Diphosphate + Pantothenate (R02473, EC 6.3.2.1). Catalysed by pantoate--beta-alanine ligase: panC (NNL22_01730).

[Further reactions]
- D-4'-Phosphopantothenate => (R)-4'-Phosphopantothenoyl-L-cysteine. CTP + D-4'-Phosphopantothenate + L-Cysteine <=> CMP + Diphosphate + (R)-4'-Phosphopantothenoyl-L-cysteine (R04231, EC 6.3.2.5). Catalysed by phosphopantothenoylcysteine decarboxylase / phosphopantothenate---cysteine ligase: coaBC (NNL22_13445).
- (R)-4'-Phosphopantothenoyl-L-cysteine => Pantetheine 4'-phosphate. (R)-4'-Phosphopantothenoyl-L-cysteine <=> Pantetheine 4'-phosphate + CO2 (R03269, EC 4.1.1.36). Catalysed by phosphopantothenoylcysteine decarboxylase / phosphopantothenate---cysteine ligase: coaBC.
- Pantetheine 4'-phosphate <=> Dephospho-CoA. ATP + Pantetheine 4'-phosphate <=> Diphosphate + Dephospho-CoA (R03035, EC 2.7.7.3). Catalysed by pantetheine-phosphate adenylyltransferase: coaD (NNL22_13000).
- Dephospho-CoA => CoA. ATP + Dephospho-CoA <=> ADP + CoA (R00130, EC 2.7.1.24). Catalysed by dephospho-CoA kinase: coaE (NNL22_10370).
- Pantetheine 4'-phosphate <=> Dephospho-CoA. Dephospho-CoA + H2O <=> Pantetheine 4'-phosphate + AMP (R03036, EC 3.6.1.9). Catalysed by nucleoside triphosphate diphosphatase: mazG (NNL22_02820).
- CoA + Apo-[acyl-carrier protein] => Acyl-carrier protein + Adenosine 3',5'-bisphosphate. CoA + Apo-[acyl-carrier protein] <=> Adenosine 3',5'-bisphosphate + Acyl-carrier protein (R01625, EC 2.7.8.7). Catalysed by holo-[acyl-carrier protein] synthase: acpS (NNL22_02795).
- Pyruvate => (S)-2-Acetolactate. (S)-2-Acetolactate + CO2 <=> 2 Pyruvate (R00226, EC 2.2.1.6). Catalysed by acetolactate synthase I/II/III large subunit: ilvG (NNL22_00450), NNL22_11995, NNL22_12660; acetolactate synthase I/III small subunit: ilvN (NNL22_12655).
- (S)-2-Acetolactate => (R)-2,3-Dihydroxy-3-methylbutanoate. (R)-2,3-Dihydroxy-3-methylbutanoate + NADP+ <=> (S)-2-Acetolactate + NADPH + H+ (R04439, EC 1.1.1.86). Catalysed by ketol-acid reductoisomerase: ilvC (NNL22_13220).
- (R)-2,3-Dihydroxy-3-methylbutanoate => 3-Methyl-2-oxobutanoic acid. (R)-2,3-Dihydroxy-3-methylbutanoate <=> 3-Methyl-2-oxobutanoic acid + H2O (R04441, EC 4.2.1.9). Catalysed by dihydroxy-acid dehydratase: ilvD (NNL22_12335).
